Organism: Zoysia pacifica
Source: PlantRegMap (part 9 of 15)

Genes with the motif in their promoter, continued:
Zpz_sc01146.1.g00060.1.am.mk, Zpz_sc01146.1.g00080.1.am.mk, Zpz_sc01146.1.g00090.1.sm.mkhc, Zpz_sc01146.1.g00110.1.am.mkhc, Zpz_sc01146.1.g00150.1.am.mk, Zpz_sc01146.1.g00170.1.sm.mkhc, Zpz_sc01146.1.g00260.1.sm.mk, Zpz_sc01147.1.g00030.1.sm.mkhc, Zpz_sc01147.1.g00040.1.am.mkhc, Zpz_sc01147.1.g00090.1.sm.mkhc, Zpz_sc01147.1.g00150.1.am.mk, Zpz_sc01147.1.g00170.1.sm.mkhc, Zpz_sc01147.1.g00210.1.sm.mkhc, Zpz_sc01148.1.g00020.1.am.mk, Zpz_sc01148.1.g00030.1.sm.mkhc, Zpz_sc01148.1.g00040.1.sm.mkhc, Zpz_sc01148.1.g00140.1.sm.mk, Zpz_sc01148.1.g00160.1.sm.mk, Zpz_sc01148.1.g00180.1.am.mk, Zpz_sc01148.1.g00210.1.am.mk, Zpz_sc01149.1.g00040.1.sm.mk, Zpz_sc01149.1.g00050.1.sm.mk, Zpz_sc01149.1.g00130.1.sm.mk, Zpz_sc01149.1.g00140.1.sm.mkhc, Zpz_sc01149.1.g00150.1.sm.mk,
Zpz_sc01149.1.g00160.1.sm.mkhc, Zpz_sc01150.1.g00010.1.sm.mkhc, Zpz_sc01150.1.g00040.1.am.mk, Zpz_sc01150.1.g00080.1.sm.mkhc, Zpz_sc01150.1.g00110.1.sm.mkhc, Zpz_sc01150.1.g00180.1.am.mk, Zpz_sc01152.1.g00020.1.am.mk, Zpz_sc01153.1.g00060.1.sm.mk, Zpz_sc01154.1.g00020.1.sm.mkhc, Zpz_sc01154.1.g00050.1.am.mk, Zpz_sc01154.1.g00070.1.am.mk, Zpz_sc01154.1.g00120.1.am.mk, Zpz_sc01154.1.g00130.1.am.mk, Zpz_sc01154.1.g00190.1.am.mk, Zpz_sc01154.1.g00200.1.am.mk, Zpz_sc01155.1.g00020.1.am.mk, Zpz_sc01155.1.g00030.1.sm.mk, Zpz_sc01156.1.g00040.1.am.mk, Zpz_sc01156.1.g00080.1.sm.mkhc, Zpz_sc01156.1.g00100.1.sm.mkhc, Zpz_sc01156.1.g00140.1.am.mkhc, Zpz_sc01158.1.g00080.1.am.mk, Zpz_sc01158.1.g00090.1.am.mk, Zpz_sc01158.1.g00150.1.am.mk, Zpz_sc01159.1.g00020.1.am.mk,
Zpz_sc01159.1.g00100.1.am.mk, Zpz_sc01159.1.g00120.1.sm.mkhc, Zpz_sc01159.1.g00170.1.sm.mkhc, Zpz_sc01160.1.g00070.1.am.mkhc, Zpz_sc01160.1.g00100.1.am.mk, Zpz_sc01160.1.g00110.1.sm.mk, Zpz_sc01160.1.g00130.1.sm.mk, Zpz_sc01160.1.g00230.1.sm.mkhc, Zpz_sc01161.1.g00070.1.sm.mk, Zpz_sc01161.1.g00090.1.am.mkhc, Zpz_sc01161.1.g00100.1.sm.mk, Zpz_sc01161.1.g00150.1.am.mk, Zpz_sc01161.1.g00160.1.sm.mkhc, Zpz_sc01162.1.g00020.1.sm.mkhc, Zpz_sc01162.1.g00080.1.sm.mkhc, Zpz_sc01162.1.g00150.1.am.mkhc, Zpz_sc01162.1.g00170.1.am.mk, Zpz_sc01162.1.g00190.1.sm.mkhc, Zpz_sc01162.1.g00200.1.sm.mkhc, Zpz_sc01163.1.g00140.1.am.mkhc, Zpz_sc01164.1.g00010.1.am.mk, Zpz_sc01164.1.g00140.1.am.mk, Zpz_sc01164.1.g00150.1.sm.mkhc, Zpz_sc01164.1.g00160.1.am.mk, Zpz_sc01164.1.g00180.1.am.mk,
Zpz_sc01165.1.g00030.1.sm.mk, Zpz_sc01165.1.g00040.1.sm.mkhc, Zpz_sc01165.1.g00240.1.sm.mk, Zpz_sc01166.1.g00010.1.sm.mk, Zpz_sc01166.1.g00080.1.am.mk, Zpz_sc01166.1.g00090.1.sm.mk, Zpz_sc01166.1.g00110.1.sm.mk, Zpz_sc01167.1.g00040.1.am.mk, Zpz_sc01167.1.g00080.1.sm.mkhc, Zpz_sc01168.1.g00150.1.sm.mk, Zpz_sc01168.1.g00210.1.sm.mkhc, Zpz_sc01169.1.g00020.1.am.mk, Zpz_sc01170.1.g00090.1.am.mk, Zpz_sc01170.1.g00190.1.sm.mkhc, Zpz_sc01171.1.g00070.1.sm.mk, Zpz_sc01172.1.g00170.1.am.mk, Zpz_sc01172.1.g00190.1.am.mkhc, Zpz_sc01172.1.g00200.1.sm.mkhc, Zpz_sc01172.1.g00210.1.am.mk, Zpz_sc01172.1.g00220.1.am.mk, Zpz_sc01173.1.g00070.1.am.mk, Zpz_sc01173.1.g00100.1.am.mk, Zpz_sc01174.1.g00060.1.sm.mk, Zpz_sc01174.1.g00070.1.am.mk, Zpz_sc01175.1.g00120.1.sm.mk,
Zpz_sc01176.1.g00050.1.sm.mkhc, Zpz_sc01176.1.g00130.1.am.mkhc, Zpz_sc01178.1.g00080.1.am.mk, Zpz_sc01178.1.g00090.1.am.mk, Zpz_sc01178.1.g00150.1.sm.mkhc, Zpz_sc01178.1.g00160.1.sm.mk, Zpz_sc01179.1.g00070.1.sm.mkhc, Zpz_sc01179.1.g00260.1.sm.mkhc, Zpz_sc01179.1.g00270.1.am.mk, Zpz_sc01180.1.g00050.1.am.mk, Zpz_sc01180.1.g00060.1.sm.mk, Zpz_sc01181.1.g00020.1.am.mk, Zpz_sc01181.1.g00070.1.am.mk, Zpz_sc01181.1.g00090.1.sm.mk, Zpz_sc01182.1.g00050.1.sm.mk, Zpz_sc01183.1.g00110.1.sm.mkhc, Zpz_sc01184.1.g00010.1.sm.mk, Zpz_sc01184.1.g00060.1.am.mkhc, Zpz_sc01184.1.g00070.1.sm.mk, Zpz_sc01185.1.g00030.1.sm.mk, Zpz_sc01185.1.g00230.1.sm.mk, Zpz_sc01186.1.g00040.1.sm.mk, Zpz_sc01186.1.g00050.1.am.mk, Zpz_sc01186.1.g00070.1.sm.mkhc, Zpz_sc01186.1.g00140.1.sm.mk,
Zpz_sc01187.1.g00070.1.am.mkhc, Zpz_sc01187.1.g00100.1.sm.mk, Zpz_sc01188.1.g00020.1.sm.mk, Zpz_sc01188.1.g00080.1.sm.mkhc, Zpz_sc01188.1.g00090.1.am.mk, Zpz_sc01188.1.g00110.1.sm.mk, Zpz_sc01188.1.g00130.1.sm.mkhc, Zpz_sc01188.1.g00170.1.am.mk, Zpz_sc01189.1.g00020.1.am.mk, Zpz_sc01189.1.g00040.1.sm.mkhc, Zpz_sc01189.1.g00070.1.sm.mk, Zpz_sc01189.1.g00080.1.sm.mkhc, Zpz_sc01189.1.g00120.1.sm.mkhc, Zpz_sc01189.1.g00200.1.am.mk, Zpz_sc01189.1.g00210.1.am.mk, Zpz_sc01189.1.g00220.1.am.mk, Zpz_sc01189.1.g00230.1.sm.mkhc, Zpz_sc01189.1.g00250.1.am.mk, Zpz_sc01190.1.g00210.1.am.mk, Zpz_sc01190.1.g00260.1.am.mk, Zpz_sc01190.1.g00270.1.am.mk, Zpz_sc01190.1.g00280.1.sm.mkhc, Zpz_sc01192.1.g00200.1.sm.mkhc, Zpz_sc01192.1.g00230.1.sm.mkhc, Zpz_sc01193.1.g00090.1.sm.mk,
Zpz_sc01194.1.g00010.1.sm.mkhc, Zpz_sc01194.1.g00020.1.sm.mk, Zpz_sc01194.1.g00070.1.am.mk, Zpz_sc01194.1.g00100.1.sm.mkhc, Zpz_sc01194.1.g00110.1.am.mk, Zpz_sc01194.1.g00120.1.sm.mk, Zpz_sc01194.1.g00150.1.sm.mk, Zpz_sc01195.1.g00040.1.am.mkhc, Zpz_sc01196.1.g00280.1.sm.mk, Zpz_sc01197.1.g00070.1.am.mk, Zpz_sc01197.1.g00080.1.sm.mkhc, Zpz_sc01197.1.g00130.1.am.mk, Zpz_sc01198.1.g00060.1.sm.mkhc, Zpz_sc01198.1.g00080.1.am.mk, Zpz_sc01198.1.g00090.1.sm.mk, Zpz_sc01198.1.g00100.1.am.mk, Zpz_sc01198.1.g00110.1.am.mk, Zpz_sc01198.1.g00120.1.am.mk, Zpz_sc01198.1.g00130.1.am.mk, Zpz_sc01198.1.g00180.1.sm.mk, Zpz_sc01200.1.g00040.1.am.mk, Zpz_sc01200.1.g00080.1.es.mkhc, Zpz_sc01200.1.g00100.1.sm.mkhc, Zpz_sc01201.1.g00030.1.sm.mkhc, Zpz_sc01201.1.g00090.1.am.mk,
Zpz_sc01201.1.g00120.1.sm.mkhc, Zpz_sc01201.1.g00190.1.sm.mk, Zpz_sc01201.1.g00200.1.sm.mkhc, Zpz_sc01201.1.g00240.1.am.mk, Zpz_sc01202.1.g00070.1.am.mk, Zpz_sc01202.1.g00110.1.sm.mkhc, Zpz_sc01202.1.g00120.1.sm.mk, Zpz_sc01202.1.g00130.1.sm.mkhc, Zpz_sc01202.1.g00140.1.am.mkhc, Zpz_sc01202.1.g00150.1.am.mk, Zpz_sc01202.1.g00220.1.am.mk, Zpz_sc01202.1.g00230.1.am.mkhc, Zpz_sc01202.1.g00260.1.am.mk, Zpz_sc01203.1.g00050.1.am.mk, Zpz_sc01203.1.g00080.1.am.mk, Zpz_sc01203.1.g00110.1.am.mkhc, Zpz_sc01203.1.g00130.1.sm.mk, Zpz_sc01204.1.g00100.1.sm.mk, Zpz_sc01205.1.g00070.1.sm.mk, Zpz_sc01205.1.g00080.1.am.mk, Zpz_sc01205.1.g00170.1.sm.mk, Zpz_sc01205.1.g00250.1.am.mk, Zpz_sc01207.1.g00090.1.am.mkhc, Zpz_sc01207.1.g00110.1.sm.mkhc, Zpz_sc01207.1.g00120.1.am.mk,
Zpz_sc01207.1.g00170.1.am.mk, Zpz_sc01208.1.g00070.1.sm.mk, Zpz_sc01209.1.g00020.1.am.mk, Zpz_sc01210.1.g00070.1.sm.mk, Zpz_sc01210.1.g00080.1.sm.mk, Zpz_sc01210.1.g00100.1.sm.mk, Zpz_sc01210.1.g00130.1.sm.mk, Zpz_sc01210.1.g00140.1.am.mk, Zpz_sc01210.1.g00150.1.sm.mkhc, Zpz_sc01210.1.g00220.1.am.mk, Zpz_sc01210.1.g00230.1.am.mk, Zpz_sc01211.1.g00080.1.sm.mkhc, Zpz_sc01211.1.g00130.1.sm.mk, Zpz_sc01211.1.g00150.1.sm.mk, Zpz_sc01211.1.g00270.1.am.mk, Zpz_sc01211.1.g00280.1.es.mkhc, Zpz_sc01212.1.g00010.1.sm.mkhc, Zpz_sc01212.1.g00030.1.sm.mk, Zpz_sc01212.1.g00120.1.am.mk, Zpz_sc01212.1.g00210.1.sm.mk, Zpz_sc01212.1.g00230.1.am.mk, Zpz_sc01213.1.g00080.1.am.mk, Zpz_sc01213.1.g00120.1.am.mk, Zpz_sc01214.1.g00040.1.am.mk, Zpz_sc01214.1.g00070.1.sm.mk,
Zpz_sc01215.1.g00110.1.sm.mk, Zpz_sc01216.1.g00030.1.sm.mkhc, Zpz_sc01216.1.g00040.1.sm.mkhc, Zpz_sc01216.1.g00150.1.am.mk, Zpz_sc01216.1.g00190.1.sm.mk, Zpz_sc01217.1.g00080.1.sm.mkhc, Zpz_sc01217.1.g00090.1.am.mk, Zpz_sc01218.1.g00070.1.sm.mk, Zpz_sc01218.1.g00120.1.am.mkhc, Zpz_sc01218.1.g00130.1.am.mk, Zpz_sc01218.1.g00140.1.am.mkhc, Zpz_sc01218.1.g00150.1.sm.mkhc, Zpz_sc01218.1.g00180.1.sm.mk, Zpz_sc01218.1.g00230.1.sm.mk, Zpz_sc01218.1.g00310.1.sm.mk, Zpz_sc01219.1.g00030.1.am.mk, Zpz_sc01219.1.g00040.1.am.mk, Zpz_sc01219.1.g00080.1.sm.mk, Zpz_sc01220.1.g00070.1.am.mk, Zpz_sc01220.1.g00150.1.am.mk, Zpz_sc01220.1.g00210.1.sm.mk, Zpz_sc01221.1.g00010.1.sm.mk, Zpz_sc01221.1.g00020.1.sm.mk, Zpz_sc01221.1.g00040.1.sm.mkhc, Zpz_sc01221.1.g00070.1.sm.mk,
Zpz_sc01221.1.g00170.1.am.mk, Zpz_sc01221.1.g00180.1.sm.mkhc, Zpz_sc01221.1.g00190.1.am.mk, Zpz_sc01221.1.g00220.1.sm.mk, Zpz_sc01222.1.g00040.1.sm.mkhc, Zpz_sc01222.1.g00060.1.sm.mkhc, Zpz_sc01222.1.g00100.1.sm.mk, Zpz_sc01222.1.g00190.1.sm.mkhc, Zpz_sc01222.1.g00210.1.sm.mkhc, Zpz_sc01223.1.g00080.1.sm.mkhc, Zpz_sc01223.1.g00090.1.sm.mk, Zpz_sc01223.1.g00100.1.sm.mk, Zpz_sc01223.1.g00110.1.am.mk, Zpz_sc01224.1.g00110.1.sm.mk, Zpz_sc01224.1.g00130.1.am.mk, Zpz_sc01224.1.g00160.1.am.mk, Zpz_sc01224.1.g00170.1.sm.mkhc, Zpz_sc01224.1.g00190.1.sm.mk, Zpz_sc01225.1.g00020.1.sm.mkhc, Zpz_sc01225.1.g00140.1.sm.mkhc, Zpz_sc01225.1.g00180.1.am.mk, Zpz_sc01226.1.g00030.1.am.mk, Zpz_sc01226.1.g00090.1.am.mkhc, Zpz_sc01227.1.g00040.1.sm.mkhc, Zpz_sc01228.1.g00020.1.am.mk,
Zpz_sc01228.1.g00030.1.sm.mk, Zpz_sc01228.1.g00040.1.am.mk, Zpz_sc01228.1.g00050.1.am.mk, Zpz_sc01228.1.g00180.1.sm.mk, Zpz_sc01229.1.g00090.1.am.mk, Zpz_sc01229.1.g00130.1.am.mk, Zpz_sc01229.1.g00160.1.sm.mk, Zpz_sc01229.1.g00180.1.am.mk, Zpz_sc01230.1.g00050.1.am.mk, Zpz_sc01230.1.g00100.1.am.mkhc, Zpz_sc01230.1.g00110.1.es.mkhc, Zpz_sc01230.1.g00190.1.sm.mkhc, Zpz_sc01230.1.g00200.1.sm.mk, Zpz_sc01230.1.g00210.1.am.mk, Zpz_sc01230.1.g00220.1.am.mkhc, Zpz_sc01230.1.g00240.1.am.mk, Zpz_sc01231.1.g00030.1.sm.mkhc, Zpz_sc01232.1.g00080.1.am.mk, Zpz_sc01232.1.g00090.1.am.mk, Zpz_sc01232.1.g00110.1.am.mk, Zpz_sc01232.1.g00140.1.am.mk, Zpz_sc01232.1.g00160.1.am.mk, Zpz_sc01235.1.g00010.1.sm.mkhc, Zpz_sc01235.1.g00130.1.sm.mk, Zpz_sc01235.1.g00180.1.am.mk,
Zpz_sc01236.1.g00080.1.am.mk, Zpz_sc01236.1.g00090.1.sm.mkhc, Zpz_sc01236.1.g00100.1.am.mk, Zpz_sc01237.1.g00030.1.am.mk, Zpz_sc01237.1.g00060.1.sm.mkhc, Zpz_sc01237.1.g00080.1.am.mk, Zpz_sc01237.1.g00130.1.am.mk, Zpz_sc01238.1.g00060.1.sm.mkhc, Zpz_sc01238.1.g00090.1.am.mkhc, Zpz_sc01238.1.g00100.1.am.mk, Zpz_sc01238.1.g00110.1.sm.mk, Zpz_sc01239.1.g00010.1.sm.mk, Zpz_sc01239.1.g00080.1.sm.mkhc, Zpz_sc01241.1.g00070.1.am.mk, Zpz_sc01241.1.g00100.1.am.mk, Zpz_sc01241.1.g00160.1.am.mk, Zpz_sc01241.1.g00170.1.am.mk, Zpz_sc01241.1.g00240.1.sm.mkhc, Zpz_sc01241.1.g00260.1.am.mk, Zpz_sc01243.1.g00010.1.am.mk, Zpz_sc01243.1.g00040.1.am.mk, Zpz_sc01244.1.g00030.1.am.mk, Zpz_sc01244.1.g00070.1.am.mk, Zpz_sc01244.1.g00080.1.am.mk, Zpz_sc01245.1.g00080.1.sm.mk,
Zpz_sc01245.1.g00100.1.am.mk, Zpz_sc01245.1.g00140.1.sm.mkhc, Zpz_sc01245.1.g00230.1.sm.mkhc, Zpz_sc01245.1.g00250.1.am.mk, Zpz_sc01246.1.g00010.1.sm.mk, Zpz_sc01246.1.g00030.1.am.mk, Zpz_sc01246.1.g00100.1.am.mk, Zpz_sc01247.1.g00080.1.sm.mkhc, Zpz_sc01247.1.g00120.1.sm.mkhc, Zpz_sc01247.1.g00160.1.sm.mk, Zpz_sc01247.1.g00180.1.am.mk, Zpz_sc01248.1.g00010.1.am.mk, Zpz_sc01248.1.g00020.1.sm.mk, Zpz_sc01248.1.g00030.1.am.mk, Zpz_sc01248.1.g00070.1.sm.mk, Zpz_sc01248.1.g00110.1.am.mk, Zpz_sc01248.1.g00160.1.am.mk, Zpz_sc01248.1.g00240.1.am.mk, Zpz_sc01249.1.g00010.1.am.mk, Zpz_sc01249.1.g00040.1.sm.mk, Zpz_sc01249.1.g00060.1.am.mk, Zpz_sc01249.1.g00090.1.sm.mk, Zpz_sc01249.1.g00120.1.am.mk, Zpz_sc01249.1.g00130.1.am.mk, Zpz_sc01250.1.g00070.1.sm.mk,
Zpz_sc01250.1.g00090.1.sm.mkhc, Zpz_sc01250.1.g00100.1.am.mk, Zpz_sc01250.1.g00140.1.am.mk, Zpz_sc01250.1.g00210.1.sm.mk, Zpz_sc01250.1.g00230.1.sm.mk, Zpz_sc01251.1.g00040.1.am.mkhc, Zpz_sc01251.1.g00110.1.sm.mkhc, Zpz_sc01251.1.g00120.1.am.mkhc, Zpz_sc01251.1.g00130.1.sm.mkhc, Zpz_sc01251.1.g00140.1.am.mk, Zpz_sc01251.1.g00150.1.am.mkhc, Zpz_sc01252.1.g00050.1.sm.mkhc, Zpz_sc01252.1.g00100.1.am.mk, Zpz_sc01253.1.g00120.1.am.mkhc, Zpz_sc01254.1.g00110.1.am.mk, Zpz_sc01254.1.g00120.1.sm.mk, Zpz_sc01254.1.g00140.1.am.mk, Zpz_sc01254.1.g00160.1.am.mk, Zpz_sc01254.1.g00190.1.am.mk, Zpz_sc01254.1.g00200.1.sm.mkhc, Zpz_sc01255.1.g00010.1.am.mk, Zpz_sc01255.1.g00020.1.sm.mkhc, Zpz_sc01255.1.g00070.1.sm.mk, Zpz_sc01255.1.g00140.1.am.mk, Zpz_sc01256.1.g00030.1.sm.mk,
Zpz_sc01256.1.g00040.1.sm.mk, Zpz_sc01256.1.g00060.1.sm.mkhc, Zpz_sc01256.1.g00090.1.sm.mkhc, Zpz_sc01256.1.g00100.1.sm.mkhc, Zpz_sc01256.1.g00150.1.am.mk, Zpz_sc01256.1.g00160.1.sm.mkhc, Zpz_sc01256.1.g00170.1.sm.mk, Zpz_sc01256.1.g00180.1.sm.mk, Zpz_sc01256.1.g00190.1.sm.mk, Zpz_sc01256.1.g00200.1.sm.mk, Zpz_sc01257.1.g00040.1.sm.mk, Zpz_sc01258.1.g00120.1.sm.mkhc, Zpz_sc01258.1.g00200.1.am.mk, Zpz_sc01259.1.g00040.1.am.mk, Zpz_sc01259.1.g00070.1.am.mkhc, Zpz_sc01259.1.g00090.1.am.mk, Zpz_sc01260.1.g00060.1.sm.mkhc, Zpz_sc01260.1.g00080.1.sm.mk, Zpz_sc01260.1.g00100.1.am.mkhc, Zpz_sc01260.1.g00120.1.am.mk, Zpz_sc01260.1.g00130.1.am.mk, Zpz_sc01260.1.g00140.1.sm.mkhc, Zpz_sc01260.1.g00160.1.am.mk, Zpz_sc01260.1.g00190.1.am.mk, Zpz_sc01260.1.g00210.1.am.mk,
Zpz_sc01261.1.g00040.1.sm.mk, Zpz_sc01262.1.g00050.1.sm.mk, Zpz_sc01263.1.g00060.1.am.mk, Zpz_sc01263.1.g00070.1.am.mk, Zpz_sc01264.1.g00010.1.am.mk, Zpz_sc01264.1.g00040.1.sm.mkhc, Zpz_sc01264.1.g00140.1.sm.mkhc, Zpz_sc01264.1.g00150.1.sm.mk, Zpz_sc01264.1.g00210.1.am.mk, Zpz_sc01265.1.g00050.1.am.mk, Zpz_sc01265.1.g00130.1.sm.mk, Zpz_sc01266.1.g00010.1.am.mk, Zpz_sc01266.1.g00020.1.am.mk, Zpz_sc01266.1.g00160.1.am.mk, Zpz_sc01266.1.g00190.1.am.mk, Zpz_sc01266.1.g00270.1.sm.mkhc, Zpz_sc01267.1.g00020.1.am.mkhc, Zpz_sc01268.1.g00010.1.am.mk, Zpz_sc01268.1.g00060.1.sm.mk, Zpz_sc01269.1.g00110.1.am.mk, Zpz_sc01269.1.g00120.1.sm.mkhc, Zpz_sc01269.1.g00140.1.sm.mkhc, Zpz_sc01269.1.g00160.1.sm.mkhc, Zpz_sc01269.1.g00200.1.am.mk, Zpz_sc01270.1.g00080.1.am.mk,
Zpz_sc01270.1.g00130.1.am.mkhc, Zpz_sc01271.1.g00060.1.am.mkhc, Zpz_sc01271.1.g00080.1.sm.mkhc, Zpz_sc01271.1.g00130.1.sm.mk, Zpz_sc01271.1.g00260.1.sm.mkhc, Zpz_sc01272.1.g00020.1.am.mk, Zpz_sc01272.1.g00080.1.am.mk, Zpz_sc01272.1.g00220.1.sm.mk, Zpz_sc01272.1.g00240.1.sm.mk, Zpz_sc01273.1.g00040.1.am.mk, Zpz_sc01273.1.g00080.1.am.mk, Zpz_sc01275.1.g00090.1.sm.mk, Zpz_sc01275.1.g00200.1.am.mk, Zpz_sc01275.1.g00210.1.am.mk, Zpz_sc01276.1.g00040.1.sm.mkhc, Zpz_sc01276.1.g00110.1.am.mk, Zpz_sc01276.1.g00210.1.am.mk, Zpz_sc01277.1.g00010.1.am.mk, Zpz_sc01277.1.g00140.1.am.mk, Zpz_sc01277.1.g00150.1.sm.mk, Zpz_sc01277.1.g00210.1.am.mk, Zpz_sc01277.1.g00220.1.am.mk, Zpz_sc01277.1.g00230.1.sm.mkhc, Zpz_sc01278.1.g00020.1.am.mkhc, Zpz_sc01278.1.g00040.1.es.mkhc,
Zpz_sc01278.1.g00150.1.sm.mk, Zpz_sc01278.1.g00170.1.sm.mk, Zpz_sc01279.1.g00040.1.sm.mkhc, Zpz_sc01280.1.g00040.1.sm.mkhc, Zpz_sc01280.1.g00060.1.sm.mk, Zpz_sc01280.1.g00120.1.sm.mkhc, Zpz_sc01280.1.g00130.1.sm.mk, Zpz_sc01280.1.g00180.1.sm.mkhc, Zpz_sc01281.1.g00030.1.am.mk, Zpz_sc01281.1.g00100.1.sm.mk, Zpz_sc01281.1.g00110.1.sm.mk, Zpz_sc01281.1.g00130.1.sm.mkhc, Zpz_sc01281.1.g00140.1.am.mk, Zpz_sc01281.1.g00230.1.sm.mkhc, Zpz_sc01282.1.g00020.1.am.mk, Zpz_sc01282.1.g00030.1.sm.mk, Zpz_sc01282.1.g00080.1.sm.mk, Zpz_sc01282.1.g00100.1.sm.mkhc, Zpz_sc01282.1.g00140.1.sm.mkhc, Zpz_sc01282.1.g00180.1.sm.mk, Zpz_sc01282.1.g00220.1.am.mk, Zpz_sc01282.1.g00240.1.am.mk, Zpz_sc01282.1.g00250.1.sm.mk, Zpz_sc01283.1.g00070.1.sm.mkhc, Zpz_sc01284.1.g00050.1.sm.mkhc,
Zpz_sc01285.1.g00070.1.sm.mk, Zpz_sc01285.1.g00110.1.am.mk, Zpz_sc01286.1.g00080.1.sm.mkhc, Zpz_sc01287.1.g00130.1.sm.mkhc, Zpz_sc01287.1.g00140.1.am.mkhc, Zpz_sc01287.1.g00150.1.am.mk, Zpz_sc01287.1.g00160.1.am.mk, Zpz_sc01287.1.g00170.1.am.mk, Zpz_sc01288.1.g00030.1.sm.mk, Zpz_sc01289.1.g00080.1.am.mk, Zpz_sc01289.1.g00140.1.am.mk, Zpz_sc01289.1.g00180.1.sm.mk, Zpz_sc01289.1.g00190.1.sm.mk, Zpz_sc01289.1.g00200.1.am.mk, Zpz_sc01290.1.g00060.1.am.mk, Zpz_sc01291.1.g00050.1.am.mk, Zpz_sc01291.1.g00160.1.am.mkhc, Zpz_sc01291.1.g00180.1.am.mk, Zpz_sc01292.1.g00060.1.am.mk, Zpz_sc01292.1.g00070.1.am.mk, Zpz_sc01292.1.g00080.1.am.mk, Zpz_sc01292.1.g00090.1.sm.mk, Zpz_sc01292.1.g00100.1.am.mk, Zpz_sc01292.1.g00130.1.sm.mk, Zpz_sc01292.1.g00200.1.sm.mk,
Zpz_sc01292.1.g00220.1.am.mk, Zpz_sc01293.1.g00020.1.sm.mkhc, Zpz_sc01293.1.g00090.1.sm.mk, Zpz_sc01294.1.g00020.1.sm.mk, Zpz_sc01294.1.g00030.1.am.mk, Zpz_sc01294.1.g00040.1.sm.mkhc, Zpz_sc01294.1.g00130.1.sm.mkhc, Zpz_sc01294.1.g00170.1.sm.mk, Zpz_sc01295.1.g00100.1.sm.mk, Zpz_sc01296.1.g00090.1.sm.mk, Zpz_sc01296.1.g00170.1.sm.mk, Zpz_sc01296.1.g00190.1.sm.mk, Zpz_sc01296.1.g00240.1.es.mkhc, Zpz_sc01296.1.g00250.1.sm.mk, Zpz_sc01296.1.g00260.1.sm.mkhc, Zpz_sc01297.1.g00040.1.am.mk, Zpz_sc01297.1.g00190.1.sm.mk, Zpz_sc01298.1.g00090.1.am.mk, Zpz_sc01298.1.g00120.1.sm.mk, Zpz_sc01298.1.g00190.1.sm.mkhc, Zpz_sc01299.1.g00110.1.sm.mkhc, Zpz_sc01299.1.g00170.1.sm.mk, Zpz_sc01300.1.g00040.1.am.mk, Zpz_sc01301.1.g00050.1.sm.mk, Zpz_sc01301.1.g00090.1.sm.mkhc,
Zpz_sc01301.1.g00160.1.am.mk, Zpz_sc01302.1.g00040.1.am.mkhc, Zpz_sc01304.1.g00010.1.am.mk, Zpz_sc01304.1.g00020.1.am.mk, Zpz_sc01305.1.g00050.1.sm.mkhc, Zpz_sc01305.1.g00070.1.am.mkhc, Zpz_sc01305.1.g00120.1.sm.mkhc, Zpz_sc01305.1.g00160.1.sm.mkhc, Zpz_sc01305.1.g00200.1.am.mk, Zpz_sc01305.1.g00210.1.sm.mkhc, Zpz_sc01305.1.g00220.1.sm.mk, Zpz_sc01305.1.g00230.1.sm.mk, Zpz_sc01306.1.g00030.1.am.mk, Zpz_sc01307.1.g00020.1.sm.mk, Zpz_sc01307.1.g00160.1.am.mk, Zpz_sc01307.1.g00180.1.am.mkhc, Zpz_sc01308.1.g00020.1.sm.mkhc, Zpz_sc01308.1.g00060.1.sm.mk, Zpz_sc01308.1.g00070.1.sm.mkhc, Zpz_sc01308.1.g00110.1.sm.mkhc, Zpz_sc01309.1.g00020.1.sm.mkhc, Zpz_sc01309.1.g00050.1.sm.mkhc, Zpz_sc01309.1.g00130.1.sm.mk, Zpz_sc01309.1.g00140.1.sm.mkhc, Zpz_sc01310.1.g00030.1.sm.mkhc,
Zpz_sc01310.1.g00070.1.am.mk, Zpz_sc01310.1.g00130.1.am.mk, Zpz_sc01310.1.g00140.1.sm.mk, Zpz_sc01310.1.g00150.1.sm.mk, Zpz_sc01311.1.g00010.1.am.mk, Zpz_sc01311.1.g00080.1.sm.mkhc, Zpz_sc01311.1.g00090.1.am.mk, Zpz_sc01312.1.g00060.1.sm.mk, Zpz_sc01312.1.g00090.1.sm.mkhc, Zpz_sc01312.1.g00140.1.sm.mkhc, Zpz_sc01312.1.g00150.1.sm.mk, Zpz_sc01313.1.g00030.1.am.mk, Zpz_sc01313.1.g00050.1.sm.mkhc, Zpz_sc01313.1.g00070.1.am.mk, Zpz_sc01313.1.g00100.1.am.mk, Zpz_sc01313.1.g00110.1.am.mk, Zpz_sc01314.1.g00010.1.am.mk, Zpz_sc01314.1.g00020.1.am.mk, Zpz_sc01314.1.g00090.1.sm.mk, Zpz_sc01314.1.g00130.1.sm.mk, Zpz_sc01314.1.g00140.1.am.mk, Zpz_sc01314.1.g00190.1.sm.mk, Zpz_sc01314.1.g00200.1.sm.mk, Zpz_sc01314.1.g00240.1.sm.mk, Zpz_sc01315.1.g00020.1.sm.mkhc,
Zpz_sc01315.1.g00050.1.am.mk, Zpz_sc01315.1.g00090.1.sm.mkhc, Zpz_sc01315.1.g00120.1.sm.mk, Zpz_sc01315.1.g00210.1.am.mk, Zpz_sc01316.1.g00030.1.am.mk, Zpz_sc01317.1.g00070.1.sm.mk, Zpz_sc01317.1.g00080.1.sm.mkhc, Zpz_sc01317.1.g00120.1.sm.mkhc, Zpz_sc01317.1.g00130.1.sm.mkhc, Zpz_sc01318.1.g00030.1.am.mk, Zpz_sc01318.1.g00060.1.sm.mk, Zpz_sc01318.1.g00080.1.sm.mk, Zpz_sc01318.1.g00100.1.sm.mkhc, Zpz_sc01322.1.g00020.1.am.mk, Zpz_sc01322.1.g00040.1.am.mk, Zpz_sc01322.1.g00080.1.am.mk, Zpz_sc01322.1.g00090.1.sm.mkhc, Zpz_sc01322.1.g00130.1.sm.mkhc, Zpz_sc01322.1.g00210.1.am.mk, Zpz_sc01323.1.g00010.1.sm.mk, Zpz_sc01323.1.g00030.1.sm.mk, Zpz_sc01323.1.g00040.1.am.mk, Zpz_sc01323.1.g00090.1.sm.mkhc, Zpz_sc01323.1.g00110.1.am.mkhc, Zpz_sc01323.1.g00130.1.sm.mk,
Zpz_sc01323.1.g00160.1.am.mk, Zpz_sc01323.1.g00180.1.sm.mk, Zpz_sc01324.1.g00060.1.am.mk, Zpz_sc01324.1.g00080.1.sm.mk, Zpz_sc01324.1.g00120.1.am.mk, Zpz_sc01324.1.g00150.1.am.mk, Zpz_sc01324.1.g00160.1.am.mk, Zpz_sc01324.1.g00170.1.sm.mkhc, Zpz_sc01325.1.g00070.1.am.mkhc, Zpz_sc01325.1.g00130.1.sm.mk, Zpz_sc01325.1.g00180.1.am.mk, Zpz_sc01328.1.g00030.1.am.mk, Zpz_sc01329.1.g00050.1.sm.mk, Zpz_sc01329.1.g00060.1.am.mk, Zpz_sc01329.1.g00120.1.sm.mkhc, Zpz_sc01329.1.g00130.1.sm.mk, Zpz_sc01330.1.g00090.1.am.mk, Zpz_sc01330.1.g00200.1.am.mk, Zpz_sc01331.1.g00030.1.am.mk, Zpz_sc01331.1.g00080.1.sm.mk, Zpz_sc01331.1.g00100.1.sm.mk, Zpz_sc01331.1.g00110.1.sm.mk, Zpz_sc01331.1.g00140.1.sm.mk, Zpz_sc01331.1.g00160.1.sm.mkhc, Zpz_sc01331.1.g00180.1.sm.mkhc,
Zpz_sc01331.1.g00190.1.sm.mkhc, Zpz_sc01331.1.g00230.1.sm.mk, Zpz_sc01331.1.g00290.1.am.mk, Zpz_sc01332.1.g00050.1.sm.mkhc, Zpz_sc01333.1.g00030.1.es.mkhc, Zpz_sc01333.1.g00060.1.am.mkhc, Zpz_sc01333.1.g00100.1.sm.mk, Zpz_sc01333.1.g00110.1.sm.mkhc, Zpz_sc01333.1.g00120.1.sm.mk, Zpz_sc01334.1.g00020.1.am.mk, Zpz_sc01334.1.g00030.1.am.mk, Zpz_sc01334.1.g00060.1.sm.mkhc, Zpz_sc01334.1.g00090.1.sm.mkhc, Zpz_sc01335.1.g00010.1.am.mk, Zpz_sc01335.1.g00020.1.sm.mkhc, Zpz_sc01335.1.g00050.1.am.mk, Zpz_sc01335.1.g00150.1.sm.mkhc, Zpz_sc01335.1.g00180.1.am.mk, Zpz_sc01336.1.g00060.1.sm.mk, Zpz_sc01336.1.g00080.1.am.mkhc, Zpz_sc01336.1.g00090.1.am.mk, Zpz_sc01336.1.g00100.1.am.mk, Zpz_sc01336.1.g00110.1.am.mk, Zpz_sc01336.1.g00120.1.sm.mkhc, Zpz_sc01336.1.g00130.1.sm.mkhc,
Zpz_sc01337.1.g00080.1.sm.mkhc, Zpz_sc01337.1.g00090.1.sm.mk, Zpz_sc01337.1.g00160.1.sm.mk, Zpz_sc01337.1.g00180.1.am.mk, Zpz_sc01338.1.g00020.1.am.mkhc, Zpz_sc01338.1.g00090.1.am.mk, Zpz_sc01338.1.g00110.1.am.mk, Zpz_sc01339.1.g00100.1.sm.mk, Zpz_sc01339.1.g00190.1.am.mk, Zpz_sc01339.1.g00200.1.am.mk, Zpz_sc01341.1.g00020.1.sm.mk, Zpz_sc01341.1.g00090.1.sm.mk, Zpz_sc01346.1.g00130.1.sm.mk, Zpz_sc01346.1.g00140.1.am.mk, Zpz_sc01346.1.g00180.1.am.mk, Zpz_sc01347.1.g00050.1.am.mk, Zpz_sc01348.1.g00060.1.sm.mk, Zpz_sc01350.1.g00030.1.am.mk, Zpz_sc01350.1.g00080.1.am.mkhc, Zpz_sc01350.1.g00110.1.am.mk, Zpz_sc01350.1.g00120.1.am.mk, Zpz_sc01350.1.g00130.1.am.mk, Zpz_sc01352.1.g00030.1.sm.mkhc, Zpz_sc01352.1.g00060.1.am.mk, Zpz_sc01352.1.g00100.1.sm.mk,
Zpz_sc01352.1.g00170.1.am.mk, Zpz_sc01352.1.g00190.1.am.mk, Zpz_sc01352.1.g00210.1.am.mk, Zpz_sc01354.1.g00060.1.sm.mkhc, Zpz_sc01354.1.g00140.1.sm.mk, Zpz_sc01354.1.g00150.1.sm.mk, Zpz_sc01354.1.g00200.1.sm.mk, Zpz_sc01355.1.g00020.1.am.mk, Zpz_sc01355.1.g00070.1.am.mk, Zpz_sc01356.1.g00040.1.am.mk, Zpz_sc01357.1.g00030.1.sm.mkhc, Zpz_sc01357.1.g00110.1.am.mk, Zpz_sc01357.1.g00200.1.sm.mk, Zpz_sc01358.1.g00060.1.am.mk, Zpz_sc01358.1.g00090.1.sm.mk, Zpz_sc01360.1.g00030.1.am.mkhc, Zpz_sc01360.1.g00040.1.am.mk, Zpz_sc01360.1.g00050.1.am.mkhc, Zpz_sc01360.1.g00090.1.am.mkhc, Zpz_sc01360.1.g00120.1.am.mk, Zpz_sc01360.1.g00130.1.am.mk, Zpz_sc01360.1.g00190.1.sm.mkhc, Zpz_sc01361.1.g00010.1.am.mk, Zpz_sc01364.1.g00060.1.sm.mk, Zpz_sc01364.1.g00140.1.sm.mkhc,
Zpz_sc01364.1.g00180.1.sm.mk, Zpz_sc01365.1.g00010.1.am.mk, Zpz_sc01365.1.g00020.1.sm.mk, Zpz_sc01365.1.g00040.1.sm.mkhc, Zpz_sc01365.1.g00060.1.sm.mkhc, Zpz_sc01365.1.g00120.1.am.mk, Zpz_sc01365.1.g00130.1.sm.mkhc, Zpz_sc01365.1.g00150.1.sm.mkhc, Zpz_sc01365.1.g00160.1.am.mk, Zpz_sc01365.1.g00180.1.am.mk, Zpz_sc01367.1.g00020.1.am.mkhc, Zpz_sc01367.1.g00110.1.sm.mk, Zpz_sc01368.1.g00040.1.sm.mk, Zpz_sc01368.1.g00050.1.sm.mkhc, Zpz_sc01368.1.g00110.1.am.mk, Zpz_sc01368.1.g00140.1.sm.mkhc, Zpz_sc01368.1.g00150.1.sm.mk, Zpz_sc01368.1.g00160.1.sm.mk, Zpz_sc01368.1.g00170.1.am.mk, Zpz_sc01368.1.g00210.1.sm.mkhc, Zpz_sc01369.1.g00030.1.am.mk, Zpz_sc01369.1.g00070.1.sm.mkhc, Zpz_sc01369.1.g00140.1.sm.mkhc, Zpz_sc01369.1.g00170.1.sm.mkhc, Zpz_sc01370.1.g00020.1.am.mk,
Zpz_sc01370.1.g00080.1.sm.mkhc, Zpz_sc01370.1.g00090.1.sm.mkhc, Zpz_sc01370.1.g00110.1.am.mkhc, Zpz_sc01370.1.g00140.1.sm.mk, Zpz_sc01371.1.g00010.1.sm.mk, Zpz_sc01371.1.g00060.1.am.mk, Zpz_sc01371.1.g00070.1.sm.mk, Zpz_sc01371.1.g00080.1.am.mk, Zpz_sc01371.1.g00090.1.am.mk, Zpz_sc01371.1.g00100.1.am.mk, Zpz_sc01372.1.g00050.1.sm.mkhc, Zpz_sc01372.1.g00160.1.sm.mkhc, Zpz_sc01372.1.g00200.1.am.mk, Zpz_sc01373.1.g00090.1.sm.mkhc, Zpz_sc01373.1.g00160.1.sm.mkhc, Zpz_sc01373.1.g00210.1.sm.mkhc, Zpz_sc01373.1.g00230.1.am.mk, Zpz_sc01373.1.g00240.1.am.mk, Zpz_sc01373.1.g00250.1.sm.mkhc, Zpz_sc01374.1.g00040.1.sm.mkhc, Zpz_sc01375.1.g00050.1.am.mkhc, Zpz_sc01375.1.g00070.1.sm.mk, Zpz_sc01375.1.g00080.1.sm.mkhc, Zpz_sc01375.1.g00110.1.am.mk, Zpz_sc01376.1.g00020.1.am.mkhc,
Zpz_sc01376.1.g00030.1.am.mk, Zpz_sc01376.1.g00040.1.am.mk, Zpz_sc01376.1.g00050.1.sm.mkhc, Zpz_sc01376.1.g00070.1.am.mk, Zpz_sc01378.1.g00030.1.am.mk, Zpz_sc01379.1.g00080.1.sm.mkhc, Zpz_sc01379.1.g00100.1.am.mk, Zpz_sc01379.1.g00120.1.am.mkhc, Zpz_sc01379.1.g00130.1.am.mk, Zpz_sc01379.1.g00140.1.sm.mkhc, Zpz_sc01380.1.g00040.1.sm.mkhc, Zpz_sc01380.1.g00080.1.sm.mk, Zpz_sc01381.1.g00020.1.am.mk, Zpz_sc01381.1.g00170.1.sm.mk, Zpz_sc01381.1.g00220.1.sm.mk, Zpz_sc01382.1.g00010.1.am.mk, Zpz_sc01382.1.g00070.1.sm.mk, Zpz_sc01382.1.g00090.1.sm.mkhc, Zpz_sc01382.1.g00110.1.sm.mk, Zpz_sc01383.1.g00130.1.am.mk, Zpz_sc01384.1.g00080.1.sm.mkhc, Zpz_sc01384.1.g00120.1.am.mkhc, Zpz_sc01384.1.g00130.1.sm.mk, Zpz_sc01384.1.g00140.1.am.mk, Zpz_sc01384.1.g00170.1.am.mk,
Zpz_sc01384.1.g00180.1.sm.mk, Zpz_sc01385.1.g00080.1.am.mk, Zpz_sc01385.1.g00140.1.sm.mkhc, Zpz_sc01386.1.g00040.1.sm.mk, Zpz_sc01387.1.g00210.1.am.mk, Zpz_sc01387.1.g00220.1.am.mk, Zpz_sc01388.1.g00050.1.sm.mkhc, Zpz_sc01388.1.g00120.1.am.mk, Zpz_sc01389.1.g00060.1.sm.mk, Zpz_sc01391.1.g00050.1.am.mk, Zpz_sc01391.1.g00060.1.sm.mk, Zpz_sc01392.1.g00020.1.sm.mkhc, Zpz_sc01392.1.g00050.1.am.mk, Zpz_sc01392.1.g00060.1.sm.mkhc, Zpz_sc01394.1.g00060.1.sm.mk, Zpz_sc01394.1.g00070.1.sm.mkhc, Zpz_sc01394.1.g00120.1.am.mk, Zpz_sc01395.1.g00100.1.am.mk, Zpz_sc01396.1.g00010.1.sm.mk, Zpz_sc01396.1.g00070.1.sm.mkhc, Zpz_sc01396.1.g00090.1.sm.mkhc, Zpz_sc01396.1.g00100.1.sm.mk, Zpz_sc01397.1.g00040.1.sm.mkhc, Zpz_sc01397.1.g00060.1.sm.mkhc, Zpz_sc01397.1.g00110.1.am.mkhc,
Zpz_sc01397.1.g00120.1.sm.mkhc, Zpz_sc01397.1.g00130.1.sm.mkhc, Zpz_sc01397.1.g00170.1.am.mk, Zpz_sc01397.1.g00180.1.sm.mkhc, Zpz_sc01397.1.g00190.1.sm.mk, Zpz_sc01397.1.g00200.1.sm.mkhc, Zpz_sc01398.1.g00080.1.am.mk, Zpz_sc01400.1.g00050.1.sm.mk, Zpz_sc01400.1.g00080.1.sm.mkhc, Zpz_sc01400.1.g00090.1.sm.mkhc, Zpz_sc01401.1.g00010.1.am.mkhc, Zpz_sc01401.1.g00020.1.am.mkhc, Zpz_sc01401.1.g00050.1.am.mk, Zpz_sc01401.1.g00150.1.am.mk, Zpz_sc01401.1.g00160.1.am.mk, Zpz_sc01401.1.g00170.1.sm.mk, Zpz_sc01401.1.g00200.1.sm.mkhc, Zpz_sc01401.1.g00230.1.sm.mk, Zpz_sc01402.1.g00010.1.am.mk, Zpz_sc01402.1.g00030.1.am.mk, Zpz_sc01402.1.g00110.1.sm.mkhc, Zpz_sc01402.1.g00140.1.sm.mkhc, Zpz_sc01403.1.g00020.1.sm.mkhc, Zpz_sc01403.1.g00030.1.am.mk, Zpz_sc01403.1.g00080.1.sm.mkhc,
Zpz_sc01403.1.g00110.1.sm.mk, Zpz_sc01403.1.g00120.1.sm.mk, Zpz_sc01403.1.g00130.1.sm.mkhc, Zpz_sc01405.1.g00010.1.am.mk, Zpz_sc01405.1.g00030.1.am.mk, Zpz_sc01405.1.g00070.1.sm.mkhc, Zpz_sc01405.1.g00150.1.am.mkhc, Zpz_sc01405.1.g00190.1.sm.mkhc, Zpz_sc01406.1.g00090.1.am.mk, Zpz_sc01407.1.g00070.1.am.mk, Zpz_sc01408.1.g00010.1.sm.mkhc, Zpz_sc01408.1.g00030.1.sm.mk, Zpz_sc01408.1.g00060.1.sm.mk, Zpz_sc01408.1.g00090.1.am.mk, Zpz_sc01408.1.g00110.1.am.mk, Zpz_sc01408.1.g00130.1.am.mk, Zpz_sc01408.1.g00140.1.sm.mkhc, Zpz_sc01408.1.g00160.1.am.mk, Zpz_sc01410.1.g00020.1.am.mk, Zpz_sc01410.1.g00070.1.sm.mk, Zpz_sc01410.1.g00090.1.sm.mkhc, Zpz_sc01410.1.g00100.1.sm.mk, Zpz_sc01410.1.g00110.1.sm.mkhc, Zpz_sc01411.1.g00120.1.am.mk, Zpz_sc01411.1.g00200.1.sm.mk

Regulon: Zpz_sc01002.1.g00140.1.am.mk targets
